One subsystem of AGORA2 Burkholderiales bacterium 1 1 47, a genome-scale metabolic model of Burkholderiales bacterium 1 1 47, version 2.01: 149 reactions and 11 genes.

- 1-acyl-sn-glycerol 3-phosphate(2-) + Dodecanoyl-ACP (n-C12:0ACP) → acyl carrier protein + 1,2-didodecanoyl-sn-glycerol 3-phosphate in the cytosol. 1-tetradecanoyl-sn-glycerol 3-phosphate O-acyltransferase (n-C12:0) (EC 2.3.1.51), encoded by 469610.4.peg.1116 or 469610.4.peg.90.
- 2-methylbutanoyl-CoA(4-) + acyl carrier protein ⇌ 2-methylbutanoyl-ACP,2-methylbutyryl-ACP + Coenzyme A in the cytosol. 2-methylbutanoyl-CoA[acyl-carrier-protein] transferase (EC 2.3.1.180), encoded by 469610.4.peg.511.
- 14-methyl-hexa-decanoyl-ACP + Coenzyme A ⇌ acyl carrier protein + fa12coa,Anteiso-C17:0 CoA Anteisoheptadecanoyl-CoA in the cytosol. 14-methyl-hexa-decanoyl-ACP[acyl-carrier-protein] transferase (EC 2.3.1.180), encoded by 469610.4.peg.511.
- 12-methyl-tetra-decanoyl-ACP + Coenzyme A ⇌ acyl carrier protein + fa4coa,Anteiso-C15:0 CoA Anteisopentadecanoyl-CoA in the cytosol. 12-methyl-tetra-decanoyl-ACP[acyl-carrier-protein] transferase (EC 2.3.1.180), encoded by 469610.4.peg.511.
- acyl carrier protein + isobutyryl-CoA(4-) ⇌ 2-methylpropionyl-ACP,isobutyryl-ACP + Coenzyme A in the cytosol. 2-methylpropionyl-CoA[acyl-carrier-protein] transferase (EC 2.3.1.180), encoded by 469610.4.peg.511.
- 14-methyl-pentadecanoyl-ACP + Coenzyme A ⇌ acyl carrier protein + fa6coa,Iso-C16:0 CoA Isohexadecanoyl-CoA in the cytosol. 14-methyl-pentadecanoyl-ACP[acyl-carrier-protein] transferase (EC 2.3.1.180), encoded by 469610.4.peg.511.
- 15-methyl-hexa-decanoyl-ACP + Coenzyme A ⇌ acyl carrier protein + fa11coa, Iso-C17:0 CoA Isoheptadecanoyl-CoA in the cytosol. 15-methyl-hexa-decanoyl-ACP[acyl-carrier-protein] transferase (EC 2.3.1.180), encoded by 469610.4.peg.511.
- 13-methyl-tetra-decanoyl-ACP + Coenzyme A ⇌ acyl carrier protein + fa3coa,Iso-C15:0 CoA Isopentadecanoyl-CoA in the cytosol. 13-methyl-tetra-decanoyl-ACP[acyl-carrier-protein] transferase (EC 2.3.1.180), encoded by 469610.4.peg.511.
- 12-methyl-tridecanoyl-ACP + Coenzyme A ⇌ acyl carrier protein + fa1coa,Iso-C14:0 CoA Isotetradecanoyl-CoA in the cytosol. 12-methyl-tridecanoyl-ACP[acyl-carrier-protein] transferase (EC 2.3.1.180), encoded by 469610.4.peg.511.
- acyl carrier protein + Isovaleryl-CoA ⇌ 3-methylbutanoyl-ACP,isovaleryl-ACP + Coenzyme A in the cytosol. 3-methylbutanoyl-CoA[acyl-carrier-protein] transferase (EC 2.3.1.180), encoded by 469610.4.peg.511.
- Coenzyme A + Palmitoyl-ACP (n-C16:0ACP) ⇌ acyl carrier protein + Palmitoyl-CoA (n-C16:0CoA) in the cytosol. hexadecanoyl-ACP[acyl-carrier-protein] transferase (EC 2.3.1.180), encoded by 469610.4.peg.511.
- Coenzyme A + Octadecanoyl-ACP (n-C18:0ACP) ⇌ acyl carrier protein + Stearoyl-CoA (n-C18:0CoA) in the cytosol. stearyl-ACP[acyl-carrier-protein] transferase (EC 2.3.1.180), encoded by 469610.4.peg.511.
- Coenzyme A + Myristoyl-ACP (n-C14:0ACP) ⇌ acyl carrier protein + Tetradecanoyl-CoA (n-C14:0CoA) in the cytosol. tetradecanoyl-ACP[acyl-carrier-protein] transferase (EC 2.3.1.180), encoded by 469610.4.peg.511.
- 1-tetradecanoyl-sn-glycerol 3-phosphate + Tetradecanoyl-CoA (n-C14:0CoA) → Coenzyme A + 1,2-ditetradecanoyl-sn-glycerol 3-phosphate in the cytosol. myristoyl-1-acylglycerol-3-phosphate O-acyltransferase (EC 2.3.1.51), encoded by 469610.4.peg.1116 or 469610.4.peg.90.
- CTP + proton + 1,2-ditetradecanoyl-sn-glycerol 3-phosphate → CDP-1,2-ditetradecanoylglycerol + Diphosphate in the cytosol. CDP-diacylglycerol synthetase (n-C14:0) (EC 2.7.7.41), encoded by 469610.4.peg.1983.
- CDP-1,2-ditetradecanoylglycerol + Glycerol 3-phosphate → CMP + proton + Phosphatidylglycerophosphate (ditetradecanoyl, n-C14:0) in the cytosol. Phosphatidylglycerol synthase (n-C14:0) (EC 2.7.8.5), encoded by 469610.4.peg.1765.
- Water + Phosphatidylglycerophosphate (ditetradecanoyl, n-C14:0) → Phosphatidylglycerol (ditetradecanoyl, n-C14:0) + hydrogenphosphate in the cytosol. phosphatidylglycerol phosphate phosphatase (n-C14:0) (EC 3.1.3.27), encoded by 469610.4.peg.2197.
- CDP-1,2-ditetradecanoylglycerol + L-serine → CMP + proton + phosphatidylserine (ditetradecanoyl, n-C14:0) in the cytosol. Phosphatidylserine syntase (n-C14:0) (EC 2.7.8.8), encoded by 469610.4.peg.714.
- proton + phosphatidylserine (ditetradecanoyl, n-C14:0) → Carbon dioxide + phosphatidylethanolamine (ditetradecanoyl, n-C14:0) in the cytosol. Phosphatidylserine decarboxylase (n-C14:0) (EC 4.1.1.65), encoded by 469610.4.peg.713.
- 1-octadecanoyl-sn-glycerol 3-phosphate + Stearoyl-CoA (n-C18:0CoA) → Coenzyme A + 1,2-dioctadecanoyl-sn-glycerol 3-phosphate in the cytosol. stearoyl-1-acylglycerol-3-phosphate O-acyltransferase (EC 2.3.1.51), encoded by 469610.4.peg.1116 or 469610.4.peg.90.
- CTP + proton + 1,2-dioctadecanoyl-sn-glycerol 3-phosphate → CDP-1,2-dioctadecanoylglycerol + Diphosphate in the cytosol. CDP-diacylglycerol synthetase (n-C18:0) (EC 2.7.7.41), encoded by 469610.4.peg.1983.
- CDP-1,2-dioctadecanoylglycerol + Glycerol 3-phosphate → CMP + proton + Phosphatidylglycerophosphate (dioctadecanoyl, n-C18:0) in the cytosol. Phosphatidylglycerol synthase (n-C18:0) (EC 2.7.8.5), encoded by 469610.4.peg.1765.
- Water + Phosphatidylglycerophosphate (dioctadecanoyl, n-C18:0) → Phosphatidylglycerol (dioctadecanoyl, n-C18:0) + hydrogenphosphate in the cytosol. phosphatidylglycerol phosphate phosphatase (n-C18:0) (EC 3.1.3.27), encoded by 469610.4.peg.2197.
- CDP-1,2-dioctadecanoylglycerol + L-serine → CMP + proton + phosphatidylserine (dioctadecanoyl, n-C18:0) in the cytosol. Phosphatidylserine syntase (n-C18:0) (EC 2.7.8.8), encoded by 469610.4.peg.714.
- proton + phosphatidylserine (dioctadecanoyl, n-C18:0) → Carbon dioxide + phosphatidylethanolamine (dioctadecanoyl, n-C18:0) in the cytosol. Phosphatidylserine decarboxylase (n-C18:0) (EC 4.1.1.65), encoded by 469610.4.peg.713.
- 1-hexadecanoyl-sn-glycerol 3-phosphate + Palmitoyl-CoA (n-C16:0CoA) → Coenzyme A + 1,2-dihexadecanoyl-sn-glycerol 3-phosphate in the cytosol. palmitoyl-1-acylglycerol-3-phosphate O-acyltransferase (EC 2.3.1.51), encoded by 469610.4.peg.1116 or 469610.4.peg.90.
- CTP + proton + 1,2-dihexadecanoyl-sn-glycerol 3-phosphate → CDP-1,2-dihexadecanoylglycerol + Diphosphate in the cytosol. CDP-diacylglycerol synthetase (n-C16:0) (EC 2.7.7.41), encoded by 469610.4.peg.1983.
- CDP-1,2-dihexadecanoylglycerol + Glycerol 3-phosphate → CMP + proton + Phosphatidylglycerophosphate (dihexadecanoyl, n-C16:0) in the cytosol. Phosphatidylglycerol synthase (n-C16:0) (EC 2.7.8.5), encoded by 469610.4.peg.1765.
- Water + Phosphatidylglycerophosphate (dihexadecanoyl, n-C16:0) → Phosphatidylglycerol (dihexadecanoyl, n-C16:0) + hydrogenphosphate in the cytosol. phosphatidylglycerol phosphate phosphatase (n-C16:0) (EC 3.1.3.27), encoded by 469610.4.peg.2197.
- CDP-1,2-dihexadecanoylglycerol + L-serine → CMP + proton + phosphatidylserine (dihexadecanoyl, n-C16:0) in the cytosol. Phosphatidylserine syntase (n-C16:0) (EC 2.7.8.8), encoded by 469610.4.peg.714.
- proton + phosphatidylserine (dihexadecanoyl, n-C16:0) → Carbon dioxide + phosphatidylethanolamine (dihexadecanoyl, n-C16:0) in the cytosol. Phosphatidylserine decarboxylase (n-C16:0) (EC 4.1.1.65), encoded by 469610.4.peg.713.
- 1-isotetradecanoyl-sn-glycerol 3-phosphate (12-methyl-tridecanoyl, iso-C14) + fa1coa,Iso-C14:0 CoA Isotetradecanoyl-CoA → Coenzyme A + proton + 1,2-diisotetradecanoyl-sn-glycerol 3-phosphate (12-methyl-tridecanoyl, iso-C14) in the cytosol. isotetradecanoyl-1-acylglycerol-3-phosphate O-acyltransferase (EC 2.3.1.51), encoded by 469610.4.peg.1116 or 469610.4.peg.90.
- CTP + proton + 1,2-diisotetradecanoyl-sn-glycerol 3-phosphate (12-methyl-tridecanoyl, iso-C14) → CDP-1,2-diisotetradecanoylglycerol (12-methyl-tridecanoyl, iso-C14) + Diphosphate in the cytosol. isotetradecanoyl-phosphatidate cytidylyltransferase (EC 2.7.7.41), encoded by 469610.4.peg.1983.
- CDP-1,2-diisotetradecanoylglycerol (12-methyl-tridecanoyl, iso-C14) + Glycerol 3-phosphate → CMP + proton + Phosphatidylglycerophosphate (12-methyltridecanoyl, iso-C14) in the cytosol. isotetradecanoyl-CDPdiacylglycerolsn-glycerol-3-phosphate 3-phosphatidyltransferase (EC 2.7.8.5), encoded by 469610.4.peg.1765.
- Water + Phosphatidylglycerophosphate (12-methyltridecanoyl, iso-C14) → Phosphatidylglycerol (12-methyltridecanoyl, iso-C14) + hydrogenphosphate in the cytosol. isotetradecanoyl-Phosphatidylglycerophosphate phosphohydrolase (EC 3.1.3.27), encoded by 469610.4.peg.2197.
- CDP-1,2-diisotetradecanoylglycerol (12-methyl-tridecanoyl, iso-C14) + L-serine → CMP + proton + Phosphatidylserine (12-methyl-tridecanoyl, iso-C14) in the cytosol. isotetradecanoyl-CDPdiacylglycerol-serine O-phosphatidyltransferase (EC 2.7.8.8), encoded by 469610.4.peg.714.
- proton + Phosphatidylserine (12-methyl-tridecanoyl, iso-C14) → Carbon dioxide + Phosphatidylethanolamine (12-methyl-tridecanoyl, iso-C14) in the cytosol. isotetradecanoyl-phosphatidylserine decarboxylase (EC 4.1.1.65), encoded by 469610.4.peg.713.
- 1-isopentadecanoyl-sn-glycerol 3-phosphate (13-methyl-tetradecanoyl, iso-C15) + fa3coa,Iso-C15:0 CoA Isopentadecanoyl-CoA → Coenzyme A + proton + 1,2-diisopentadecanoyl-sn-glycerol 3-phosphate (13-methyl-tetradecanoyl, iso-C15) in the cytosol. isopentadecanoyl-1-acylglycerol-3-phosphate O-acyltransferase (EC 2.3.1.51), encoded by 469610.4.peg.1116 or 469610.4.peg.90.
- CTP + proton + 1,2-diisopentadecanoyl-sn-glycerol 3-phosphate (13-methyl-tetradecanoyl, iso-C15) → CDP-1,2-diisopentadecanoylglycerol (13-methyl-tetradecanoyl, iso-C15) + Diphosphate in the cytosol. isopentadecanoyl-phosphatidate cytidylyltransferase (EC 2.7.7.41), encoded by 469610.4.peg.1983.
- CDP-1,2-diisopentadecanoylglycerol (13-methyl-tetradecanoyl, iso-C15) + Glycerol 3-phosphate → CMP + proton + Phosphatidylglycerophosphate (13-methyltetradecanoyl, iso-C15) in the cytosol. isopentadecanoyl-CDPdiacylglycerolsn-glycerol-3-phosphate 3-phosphatidyltransferase (EC 2.7.8.5), encoded by 469610.4.peg.1765.
- Water + Phosphatidylglycerophosphate (13-methyltetradecanoyl, iso-C15) → Phosphatidylglycerol (13-methyltetradecanoyl, iso-C15) + hydrogenphosphate in the cytosol. isopentadecanoyl-Phosphatidylglycerophosphate phosphohydrolase (EC 3.1.3.27), encoded by 469610.4.peg.2197.
- CDP-1,2-diisopentadecanoylglycerol (13-methyl-tetradecanoyl, iso-C15) + L-serine → CMP + proton + Phosphatidylserine (13-methyl-tetradecanoyl, iso-C15) in the cytosol. isopentadecanoyl-CDPdiacylglycerol-serine O-phosphatidyltransferase (EC 2.7.8.8), encoded by 469610.4.peg.714.
- proton + Phosphatidylserine (13-methyl-tetradecanoyl, iso-C15) → Carbon dioxide + Phosphatidylethanolamine (13-methyl-tetradecanoyl, iso-C15) in the cytosol. isopentadecanoyl-phosphatidylserine decarboxylase (EC 4.1.1.65), encoded by 469610.4.peg.713.
- 1-isoheptadecanoyl-sn-glycerol 3-phosphate (15-methyl-hexadecanoyl, iso-C17) + fa11coa, Iso-C17:0 CoA Isoheptadecanoyl-CoA → Coenzyme A + 1,2-diisoheptadecanoyl-sn-glycerol 3-phosphate (15-methyl-hexadecanoyl, iso-C17) in the cytosol. isoheptadecanoyl-1-acylglycerol-3-phosphate O-acyltransferase (EC 2.3.1.51), encoded by 469610.4.peg.1116 or 469610.4.peg.90.
- CTP + proton + 1,2-diisoheptadecanoyl-sn-glycerol 3-phosphate (15-methyl-hexadecanoyl, iso-C17) → CDP-1,2-diisoheptadecanoylglycerol (15-methyl-hexadecanoyl, iso-C17) + Diphosphate in the cytosol. isoheptadecanoyl-phosphatidate cytidylyltransferase (EC 2.7.7.41), encoded by 469610.4.peg.1983.
- CDP-1,2-diisoheptadecanoylglycerol (15-methyl-hexadecanoyl, iso-C17) + Glycerol 3-phosphate → CMP + proton + Phosphatidylglycerophosphate (15-methyl-hexadecanoyl, iso-C17) in the cytosol. isoheptadecanoyl-CDPdiacylglycerolsn-glycerol-3-phosphate 3-phosphatidyltransferase (EC 2.7.8.5), encoded by 469610.4.peg.1765.
- Water + Phosphatidylglycerophosphate (15-methyl-hexadecanoyl, iso-C17) → Phosphatidylglycerol (15-methyl-hexadecanoyl, iso-C17) + hydrogenphosphate in the cytosol. isoheptadecanoyl-Phosphatidylglycerophosphate phosphohydrolase (EC 3.1.3.27), encoded by 469610.4.peg.2197.
- CDP-1,2-diisoheptadecanoylglycerol (15-methyl-hexadecanoyl, iso-C17) + L-serine → CMP + proton + Phosphatidylserine (15-methyl-hexadecanoyl, iso-C17) in the cytosol. isoheptadecanoyl-CDPdiacylglycerol-serine O-phosphatidyltransferase (EC 2.7.8.8), encoded by 469610.4.peg.714.
- proton + Phosphatidylserine (15-methyl-hexadecanoyl, iso-C17) → Carbon dioxide + Phosphatidylethanolamine (15-methyl-hexadecanoyl, iso-C17) in the cytosol. isoheptadecanoyl-phosphatidylserine decarboxylase (EC 4.1.1.65), encoded by 469610.4.peg.713.
- 1-isohexadecanoyl-sn-glycerol 3-phosphate (14-methyl-pentadecanoyl, iso-C16) + fa6coa,Iso-C16:0 CoA Isohexadecanoyl-CoA → Coenzyme A + proton + 1,2-diisohexadecanoyl-sn-glycerol 3-phosphate (14-methyl-pentadecanoyl, iso-C16) in the cytosol. isohexadecanoyl-1-acylglycerol-3-phosphate O-acyltransferase (EC 2.3.1.51), encoded by 469610.4.peg.1116 or 469610.4.peg.90.
- CTP + proton + 1,2-diisohexadecanoyl-sn-glycerol 3-phosphate (14-methyl-pentadecanoyl, iso-C16) → CDP-1,2-diisohexadecanoylglycerol (14-methyl-pentadecanoyl, iso-C16) + Diphosphate in the cytosol. isohexadecanoyl-phosphatidate cytidylyltransferase (EC 2.7.7.41), encoded by 469610.4.peg.1983.
- CDP-1,2-diisohexadecanoylglycerol (14-methyl-pentadecanoyl, iso-C16) + Glycerol 3-phosphate → CMP + proton + Phosphatidylglycerophosphate (14-methylpentadecanoyl, iso-C16) in the cytosol. isohexadecanoyl-CDPdiacylglycerolsn-glycerol-3-phosphate 3-phosphatidyltransferase (EC 2.7.8.5), encoded by 469610.4.peg.1765.
- Water + Phosphatidylglycerophosphate (14-methylpentadecanoyl, iso-C16) → Phosphatidylglycerol (14-methylpentadecanoyl, iso-C16) + hydrogenphosphate in the cytosol. isohexadecanoyl-Phosphatidylglycerophosphate phosphohydrolase (EC 3.1.3.27), encoded by 469610.4.peg.2197.
- CDP-1,2-diisohexadecanoylglycerol (14-methyl-pentadecanoyl, iso-C16) + L-serine → CMP + proton + Phosphatidylserine (14-methyl-pentadecanoyl, iso-C16) in the cytosol. isohexadecanoyl-CDPdiacylglycerol-serine O-phosphatidyltransferase (EC 2.7.8.8), encoded by 469610.4.peg.714.
- proton + Phosphatidylserine (14-methyl-pentadecanoyl, iso-C16) → Carbon dioxide + Phosphatidylethanolamine (14-methyl-pentadecanoyl, iso-C16) in the cytosol. isohexadecanoyl-phosphatidylserine decarboxylase (EC 4.1.1.65), encoded by 469610.4.peg.713.
- 1-anteisopentadecanoyl-sn-glycerol 3-phosphate (12-methyl-tetradecanoyl, anteiso-C15) + fa4coa,Anteiso-C15:0 CoA Anteisopentadecanoyl-CoA → Coenzyme A + proton + 1,2-dianteisopentadecanoyl-sn-glycerol 3-phosphate (12-methyl-tetradecanoyl, anteiso-C15) in the cytosol. anteisopentadecanoyl-1-acylglycerol-3-phosphate O-acyltransferase (EC 2.3.1.51), encoded by 469610.4.peg.1116 or 469610.4.peg.90.
- CTP + proton + 1,2-dianteisopentadecanoyl-sn-glycerol 3-phosphate (12-methyl-tetradecanoyl, anteiso-C15) → CDP-1,2-dianteisopentadecanoylglycerol (12-methyl-tetradecanoyl, anteiso-C15) + Diphosphate in the cytosol. anteisopentadecanoyl-phosphatidate cytidylyltransferase (EC 2.7.7.41), encoded by 469610.4.peg.1983.
- CDP-1,2-dianteisopentadecanoylglycerol (12-methyl-tetradecanoyl, anteiso-C15) + Glycerol 3-phosphate → CMP + proton + Phosphatidylglycerophosphate (12-methyl-tetradecanoyl, anteiso-C15) in the cytosol. anteisopentadecanoyl-CDPdiacylglycerolsn-glycerol-3-phosphate 3-phosphatidyltransferase (EC 2.7.8.5), encoded by 469610.4.peg.1765.
- Water + Phosphatidylglycerophosphate (12-methyl-tetradecanoyl, anteiso-C15) → Phosphatidylglycerol (12-methyl-tetradecanoyl, anteiso-C15) + hydrogenphosphate in the cytosol. anteisopentadecanoyl-Phosphatidylglycerophosphate phosphohydrolase (EC 3.1.3.27), encoded by 469610.4.peg.2197.
- CDP-1,2-dianteisopentadecanoylglycerol (12-methyl-tetradecanoyl, anteiso-C15) + L-serine → CMP + proton + Phosphatidylserine (12-methyl-tetradecanoyl, anteiso-C15) in the cytosol. anteisopentadecanoyl-CDPdiacylglycerol-serine O-phosphatidyltransferase (EC 2.7.8.8), encoded by 469610.4.peg.714.
- proton + Phosphatidylserine (12-methyl-tetradecanoyl, anteiso-C15) → Carbon dioxide + Phosphatidylethanolamine (12-methyl-tetradecanoyl, anteiso-C15) in the cytosol. anteisopentadecanoyl-phosphatidylserine decarboxylase (EC 4.1.1.65), encoded by 469610.4.peg.713.
- 1-anteisoheptadecanoyl-sn-glycerol 3-phosphate (14-methyl-hexadecanoyl, anteiso-C17) + fa12coa,Anteiso-C17:0 CoA Anteisoheptadecanoyl-CoA → Coenzyme A + 1,2-dianteisoheptadecanoyl-sn-glycerol 3-phosphate (14-methyl-hexadecanoyl, anteiso-C17) in the cytosol. anteisoheptadecanoyl-1-acylglycerol-3-phosphate O-acyltransferase (EC 2.3.1.51), encoded by 469610.4.peg.1116 or 469610.4.peg.90.
- CTP + proton + 1,2-dianteisoheptadecanoyl-sn-glycerol 3-phosphate (14-methyl-hexadecanoyl, anteiso-C17) → CDP-1,2-dianteisoheptadecanoylglycerol (14-methyl-hexadecanoyl, anteiso-C17) + Diphosphate in the cytosol. anteisoheptadecanoyl-phosphatidate cytidylyltransferase (EC 2.7.7.41), encoded by 469610.4.peg.1983.
- CDP-1,2-dianteisoheptadecanoylglycerol (14-methyl-hexadecanoyl, anteiso-C17) + Glycerol 3-phosphate → CMP + proton + Phosphatidylglycerophosphate (14-methyl-hexadecanoyl, anteiso-C17) in the cytosol. anteisoheptadecanoyl-CDPdiacylglycerolsn-glycerol-3-phosphate 3-phosphatidyltransferase (EC 2.7.8.5), encoded by 469610.4.peg.1765.
- Water + Phosphatidylglycerophosphate (14-methyl-hexadecanoyl, anteiso-C17) → Phosphatidylglycerol (14-methyl-hexadecanoyl, anteiso-C17) + hydrogenphosphate in the cytosol. anteisoheptadecanoyl-Phosphatidylglycerophosphate phosphohydrolase (EC 3.1.3.27), encoded by 469610.4.peg.2197.
- CDP-1,2-dianteisoheptadecanoylglycerol (14-methyl-hexadecanoyl, anteiso-C17) + L-serine → CMP + proton + Phosphatidylserine (14-methyl-hexadecanoyl, anteiso-C17) in the cytosol. anteisoheptadecanoyl-CDPdiacylglycerol-serine O-phosphatidyltransferase (EC 2.7.8.8), encoded by 469610.4.peg.714.
- proton + Phosphatidylserine (14-methyl-hexadecanoyl, anteiso-C17) → Carbon dioxide + Phosphatidylethanolamine (14-methyl-hexadecanoyl, anteiso-C17) in the cytosol. anteisoheptadecanoyl-phosphatidylserine decarboxylase (EC 4.1.1.65), encoded by 469610.4.peg.713.
- CTP + proton + 1,2-didodecanoyl-sn-glycerol 3-phosphate → CDP-1,2-didodecanoylglycerol + Diphosphate in the cytosol. CDP-diacylglycerol synthetase (n-C12:0) (EC 2.7.7.41), encoded by 469610.4.peg.1983.
- CDP-1,2-didodecanoylglycerol + Glycerol 3-phosphate → CMP + proton + Phosphatidylglycerophosphate (didodecanoyl, n-C12:0) in the cytosol. Phosphatidylglycerol synthase (n-C12:0) (EC 2.7.8.5), encoded by 469610.4.peg.1765.
- Water + Phosphatidylglycerophosphate (didodecanoyl, n-C12:0) → Phosphatidylglycerol (didodecanoyl, n-C12:0) + hydrogenphosphate in the cytosol. phosphatidylglycerol phosphate phosphatase (n-C14:0) (EC 3.1.3.27), encoded by 469610.4.peg.2197.
- CDP-1,2-didodecanoylglycerol + L-serine → CMP + proton + phosphatidylserine (didodecanoyl, n-C12:0) in the cytosol. Phosphatidylserine syntase (n-C12:0) (EC 2.7.8.8), encoded by 469610.4.peg.714.
- proton + phosphatidylserine (didodecanoyl, n-C12:0) → Carbon dioxide + phosphatidylethanolamine (didodecanoyl, n-C12:0) in the cytosol. Phosphatidylserine decarboxylase (n-C12:0) (EC 4.1.1.65), encoded by 469610.4.peg.713.
- 1-tetradecanoyl-sn-glycerol 3-phosphate + Myristoyl-ACP (n-C14:0ACP) → acyl carrier protein + 1,2-ditetradecanoyl-sn-glycerol 3-phosphate in the cytosol. 1-tetradecanoyl-sn-glycerol 3-phosphate O-acyltransferase (n-C14:0) (EC 2.3.1.51), encoded by 469610.4.peg.1116 or 469610.4.peg.90.
- 1-tetradec-7-enoyl-sn-glycerol 3-phosphate + cis-tetradec-7-enoyl-[acyl-carrier protein] (n-C14:1) → acyl carrier protein + 1,2-ditetradec-7-enoyl-sn-glycerol 3-phosphate in the cytosol. 1-tetradec-7-enoyl-sn-glycerol 3-phosphate O-acyltransferase (n-C14:1) (EC 2.3.1.51), encoded by 469610.4.peg.1116 or 469610.4.peg.90.
- CTP + proton + 1,2-ditetradec-7-enoyl-sn-glycerol 3-phosphate → CDP-1,2-ditetradec-7-enoylglycerol + Diphosphate in the cytosol. CDP-diacylglycerol synthetase (n-C14:1) (EC 2.7.7.41), encoded by 469610.4.peg.1983.
- CDP-1,2-ditetradec-7-enoylglycerol + Glycerol 3-phosphate → CMP + proton + Phosphatidylglycerophosphate (ditetradec-7-enoyl, n-C14:1) in the cytosol. Phosphatidylglycerol synthase (n-C14:1) (EC 2.7.8.5), encoded by 469610.4.peg.1765.
- Water + Phosphatidylglycerophosphate (ditetradec-7-enoyl, n-C14:1) → Phosphatidylglycerol (ditetradec-7-enoyl, n-C14:1) + hydrogenphosphate in the cytosol. phosphatidylglycerol phosphate phosphatase (n-C14:1) (EC 3.1.3.27), encoded by 469610.4.peg.2197.
- CDP-1,2-ditetradec-7-enoylglycerol + L-serine → CMP + proton + phosphatidylserine (ditetradec-7-enoyl, n-C14:1) in the cytosol. Phosphatidylserine syntase (n-C14:1) (EC 2.7.8.8), encoded by 469610.4.peg.714.
- proton + phosphatidylserine (ditetradec-7-enoyl, n-C14:1) → Carbon dioxide + phosphatidylethanolamine (ditetradec-7-enoyl, n-C14:1) in the cytosol. Phosphatidylserine decarboxylase (n-C14:1) (EC 4.1.1.65), encoded by 469610.4.peg.713.
- 1-hexadecanoyl-sn-glycerol 3-phosphate + Palmitoyl-ACP (n-C16:0ACP) → acyl carrier protein + 1,2-dihexadecanoyl-sn-glycerol 3-phosphate in the cytosol. 1-hexadecanoyl-sn-glycerol 3-phosphate O-acyltransferase (n-C16:0) (EC 2.3.1.51), encoded by 469610.4.peg.1116 or 469610.4.peg.90.
- 1-hexadec-9-enoyl-sn-glycerol 3-phosphate + cis-hexadec-9-enoyl-[acyl-carrier protein] (n-C16:1) → acyl carrier protein + 1,2-dihexadec-9-enoyl-sn-glycerol 3-phosphate in the cytosol. 1-hexadec-7-enoyl-sn-glycerol 3-phosphate O-acyltransferase (n-C16:1) (EC 2.3.1.51), encoded by 469610.4.peg.1116 or 469610.4.peg.90.
- CTP + proton + 1,2-dihexadec-9-enoyl-sn-glycerol 3-phosphate → CDP-1,2-dihexadec-9-enoylglycerol + Diphosphate in the cytosol. CDP-diacylglycerol synthetase (n-C16:1) (EC 2.7.7.41), encoded by 469610.4.peg.1983.
- CDP-1,2-dihexadec-9-enoylglycerol + Glycerol 3-phosphate → CMP + proton + Phosphatidylglycerophosphate (dihexadec-9-enoyl, n-C16:1) in the cytosol. Phosphatidylglycerol synthase (n-C16:1) (EC 2.7.8.5), encoded by 469610.4.peg.1765.
- Water + Phosphatidylglycerophosphate (dihexadec-9-enoyl, n-C16:1) → Phosphatidylglycerol (dihexadec-9-enoyl, n-C16:1) + hydrogenphosphate in the cytosol. phosphatidylglycerol phosphate phosphatase (n-C16:1) (EC 3.1.3.27), encoded by 469610.4.peg.2197.
- CDP-1,2-dihexadec-9-enoylglycerol + L-serine → CMP + proton + phosphatidylserine (dihexadec-9-enoyl, n-C16:1) in the cytosol. Phosphatidylserine syntase (n-C16:1) (EC 2.7.8.8), encoded by 469610.4.peg.714.
- proton + phosphatidylserine (dihexadec-9-enoyl, n-C16:1) → Carbon dioxide + phosphatidylethanolamine (dihexadec-9enoyl, n-C16:1) in the cytosol. Phosphatidylserine decarboxylase (n-C16:1) (EC 4.1.1.65), encoded by 469610.4.peg.713.
- 1-octadecanoyl-sn-glycerol 3-phosphate + Octadecanoyl-ACP (n-C18:0ACP) → acyl carrier protein + 1,2-dioctadecanoyl-sn-glycerol 3-phosphate in the cytosol. 1-octadecanoyl-sn-glycerol 3-phosphate O-acyltransferase (n-C18:0) (EC 2.3.1.51), encoded by 469610.4.peg.1116 or 469610.4.peg.90.
- 1-octadec-11-enoyl-sn-glycerol 3-phosphate + cis-octadec-11-enoyl-[acyl-carrier protein] (n-C18:1) → acyl carrier protein + 1,2-dioctadec-11-enoyl-sn-glycerol 3-phosphate in the cytosol. 1-octadec-7-enoyl-sn-glycerol 3-phosphate O-acyltransferase (n-C18:1) (EC 2.3.1.51), encoded by 469610.4.peg.1116 or 469610.4.peg.90.
- CTP + proton + 1,2-dioctadec-11-enoyl-sn-glycerol 3-phosphate → CDP-1,2-dioctadec-11-enoylglycerol + Diphosphate in the cytosol. CDP-diacylglycerol synthetase (n-C18:1) (EC 2.7.7.41), encoded by 469610.4.peg.1983.
- CDP-1,2-dioctadec-11-enoylglycerol + Glycerol 3-phosphate → CMP + proton + Phosphatidylglycerophosphate (dioctadec-11-enoyl, n-C18:1) in the cytosol. Phosphatidylglycerol synthase (n-C18:1) (EC 2.7.8.5), encoded by 469610.4.peg.1765.
- Water + Phosphatidylglycerophosphate (dioctadec-11-enoyl, n-C18:1) → Phosphatidylglycerol (dioctadec-11-enoyl, n-C18:1) + hydrogenphosphate in the cytosol. phosphatidylglycerol phosphate phosphatase (n-C18:1) (EC 3.1.3.27), encoded by 469610.4.peg.2197.
- CDP-1,2-dioctadec-11-enoylglycerol + L-serine → CMP + proton + phosphatidylserine (dioctadec-11-enoyl, n-C18:1) in the cytosol. Phosphatidylserine syntase (n-C18:1) (EC 2.7.8.8), encoded by 469610.4.peg.714.
- proton + phosphatidylserine (dioctadec-11-enoyl, n-C18:1) → Carbon dioxide + phosphatidylethanolamine (dioctadec-11-enoyl, n-C18:1) in the cytosol. Phosphatidylserine decarboxylase (n-C18:1) (EC 4.1.1.65), encoded by 469610.4.peg.713.
- 1,2-Diacyl-sn-glycerol (didodecanoyl, n-C12:0) + ATP → ADP + proton + 1,2-didodecanoyl-sn-glycerol 3-phosphate in the cytosol. diacylglycerol kinase (n-C12:0) (EC 2.7.1.107), encoded by 469610.4.peg.1260.
- 1,2-Diacyl-sn-glycerol (ditetradecanoyl, n-C14:0) + ATP → ADP + proton + 1,2-ditetradecanoyl-sn-glycerol 3-phosphate in the cytosol. diacylglycerol kinase (n-C14:0) (EC 2.7.1.107), encoded by 469610.4.peg.1260.
- 1,2-Diacyl-sn-glycerol (ditetradec-7-enoyl, n-C14:1) + ATP → ADP + proton + 1,2-ditetradec-7-enoyl-sn-glycerol 3-phosphate in the cytosol. diacylglycerol kinase (n-C14:1) (EC 2.7.1.107), encoded by 469610.4.peg.1260.
- 1,2-Diacyl-sn-glycerol (dihexadecanoyl, n-C16:0) + ATP → ADP + proton + 1,2-dihexadecanoyl-sn-glycerol 3-phosphate in the cytosol. diacylglycerol kinase (n-C16:0) (EC 2.7.1.107), encoded by 469610.4.peg.1260.
- 1,2-Diacyl-sn-glycerol (dihexadec-9-enoyl, n-C16:1) + ATP → ADP + proton + 1,2-dihexadec-9-enoyl-sn-glycerol 3-phosphate in the cytosol. diacylglycerol kinase (n-C16:1) (EC 2.7.1.107), encoded by 469610.4.peg.1260.
- 1,2-Diacyl-sn-glycerol (dioctadecanoyl, n-C18:0) + ATP → ADP + proton + 1,2-dioctadecanoyl-sn-glycerol 3-phosphate in the cytosol. diacylglycerol kinase (n-C18:0) (EC 2.7.1.107), encoded by 469610.4.peg.1260.
- 1,2-Diacyl-sn-glycerol (dioctadec-11-enoyl, n-C18:1) + ATP → ADP + proton + 1,2-dioctadec-11-enoyl-sn-glycerol 3-phosphate in the cytosol. diacylglycerol kinase (n-C18:1) (EC 2.7.1.107), encoded by 469610.4.peg.1260.
- ATP + Glycerol → ADP + Glycerol 3-phosphate + proton in the cytosol. Glycerol Kinase (EC 2.7.1.30), encoded by 469610.4.peg.2222.
- 1,2-Dianteisoheptadecanoyl-sn-glycerol + ATP → ADP + proton + 1,2-dianteisoheptadecanoyl-sn-glycerol 3-phosphate (14-methyl-hexadecanoyl, anteiso-C17) in the cytosol. anteisoheptadecanoyl-Diacylglycerol kinase (EC 2.7.1.107), encoded by 469610.4.peg.1260.
- 1,2-Dianteisopentadecanoyl-sn-glycerol + ATP → ADP + proton + 1,2-dianteisopentadecanoyl-sn-glycerol 3-phosphate (12-methyl-tetradecanoyl, anteiso-C15) in the cytosol. anteisopentadecanoyl-Diacylglycerol kinase (EC 2.7.1.107), encoded by 469610.4.peg.1260.
- 1,2-Diisoheptadecanoyl-sn-glycerol + ATP → ADP + proton + 1,2-diisoheptadecanoyl-sn-glycerol 3-phosphate (15-methyl-hexadecanoyl, iso-C17) in the cytosol. isoheptadecanoyl-Diacylglycerol kinase (EC 2.7.1.107), encoded by 469610.4.peg.1260.
- 1,2-Diisohexadecanoyl-sn-glycerol + ATP → ADP + proton + 1,2-diisohexadecanoyl-sn-glycerol 3-phosphate (14-methyl-pentadecanoyl, iso-C16) in the cytosol. isohexadecanoyl-Diacylglycerol kinase (EC 2.7.1.107), encoded by 469610.4.peg.1260.
- 1,2-Diisopentadecanoyl-sn-glycerol + ATP → ADP + proton + 1,2-diisopentadecanoyl-sn-glycerol 3-phosphate (13-methyl-tetradecanoyl, iso-C15) in the cytosol. isopentadecanoyl-Diacylglycerol kinase (EC 2.7.1.107), encoded by 469610.4.peg.1260.
- 1,2-Diisotetradecanoyl-sn-glycerol + ATP → ADP + proton + 1,2-diisotetradecanoyl-sn-glycerol 3-phosphate (12-methyl-tridecanoyl, iso-C14) in the cytosol. isotetradecanoyl-Diacylglycerol kinase (EC 2.7.1.107), encoded by 469610.4.peg.1260.
- 1-acyl-sn-glycerol 3-phosphate(2-) + Water → laurate + Glycerol 3-phosphate + proton in the cytosol. Lysophospholipase L1 (2-acylglycerophosphotidate, n-C12:0) (EC 3.1.1.5), encoded by 469610.4.peg.921.
- 1-tetradecanoyl-sn-glycerol 3-phosphate + Water → Glycerol 3-phosphate + proton + tetradecanoate (n-C14:0) in the cytosol. Lysophospholipase L1 (2-acylglycerophosphotidate, n-C14:0) (EC 3.1.1.5), encoded by 469610.4.peg.921.
- 1-tetradec-7-enoyl-sn-glycerol 3-phosphate + Water → Glycerol 3-phosphate + proton + tetradecenoate (n-C14:1) in the cytosol. Lysophospholipase L1 (2-acylglycerophosphotidate, n-C14:1) (EC 3.1.1.5), encoded by 469610.4.peg.921.
- 1-hexadecanoyl-sn-glycerol 3-phosphate + Water → Glycerol 3-phosphate + proton + Hexadecanoate (n-C16:0) in the cytosol. Lysophospholipase L1 (2-acylglycerophosphotidate, n-C16:0) (EC 3.1.1.5), encoded by 469610.4.peg.921.
- 1-hexadec-9-enoyl-sn-glycerol 3-phosphate + Water → Glycerol 3-phosphate + proton + Hexadecenoate (n-C16:1) in the cytosol. Lysophospholipase L1 (2-acylglycerophosphotidate, n-C16:1) (EC 3.1.1.5), encoded by 469610.4.peg.921.
- 1-octadecanoyl-sn-glycerol 3-phosphate + Water → Glycerol 3-phosphate + proton + octadecanoate (n-C18:0) in the cytosol. Lysophospholipase L1 (2-acylglycerophosphotidate, n-C18:0) (EC 3.1.1.5), encoded by 469610.4.peg.921.
- 1-octadec-11-enoyl-sn-glycerol 3-phosphate + Water → Glycerol 3-phosphate + proton + octadecenoate (n-C18:1) in the cytosol. Lysophospholipase L1 (2-acylglycerophosphotidate, n-C18:1) (EC 3.1.1.5), encoded by 469610.4.peg.921.
- 1-Acyl-sn-glycero-3-phosphoethanolamine (n-C12:0) + Water → laurate + sn-Glycero-3-phosphoethanolamine + proton in the cytosol. Lysophospholipase L1 (2-acylglycerophosphoethanolamine, n-C12:0) (EC 3.1.1.5), encoded by 469610.4.peg.921.
- 1-Acyl-sn-glycero-3-phosphoethanolamine (n-C14:0) + Water → sn-Glycero-3-phosphoethanolamine + proton + tetradecanoate (n-C14:0) in the cytosol. Lysophospholipase L1 (2-acylglycerophosphoethanolamine, n-C14:0) (EC 3.1.1.5), encoded by 469610.4.peg.921.
- 1-Acyl-sn-glycero-3-phosphoethanolamine (n-C14:1) + Water → sn-Glycero-3-phosphoethanolamine + proton + tetradecenoate (n-C14:1) in the cytosol. Lysophospholipase L1 (2-acylglycerophosphoethanolamine, n-C14:1) (EC 3.1.1.5), encoded by 469610.4.peg.921.
- 1-Acyl-sn-glycero-3-phosphoethanolamine (n-C16:0) + Water → sn-Glycero-3-phosphoethanolamine + proton + Hexadecanoate (n-C16:0) in the cytosol. Lysophospholipase L1 (2-acylglycerophosphoethanolamine, n-C16:0) (EC 3.1.1.5), encoded by 469610.4.peg.921.
- 1-Acyl-sn-glycero-3-phosphoethanolamine (n-C16:1) + Water → sn-Glycero-3-phosphoethanolamine + proton + Hexadecenoate (n-C16:1) in the cytosol. Lysophospholipase L1 (2-acylglycerophosphoethanolamine, n-C16:1) (EC 3.1.1.5), encoded by 469610.4.peg.921.
- 1-Acyl-sn-glycero-3-phosphoethanolamine (n-C18:0) + Water → sn-Glycero-3-phosphoethanolamine + proton + octadecanoate (n-C18:0) in the cytosol. Lysophospholipase L1 (2-acylglycerophosphoethanolamine, n-C18:0) (EC 3.1.1.5), encoded by 469610.4.peg.921.
- 1-Acyl-sn-glycero-3-phosphoethanolamine (n-C18:1) + Water → sn-Glycero-3-phosphoethanolamine + proton + octadecenoate (n-C18:1) in the cytosol. Lysophospholipase L1 (2-acylglycerophosphoethanolamine, n-C18:1) (EC 3.1.1.5), encoded by 469610.4.peg.921.
- 1-Acyl-sn-glycero-3-phosphoglycerol (n-C12:0) + Water → laurate + Glycerophosphoglycerol + proton in the cytosol. Lysophospholipase L1 (2-acylglycerophosphoglycerol, n-C12:0) (EC 3.1.1.5), encoded by 469610.4.peg.921.
- 1-Acyl-sn-glycero-3-phosphoglycerol (n-C14:0) + Water → Glycerophosphoglycerol + proton + tetradecanoate (n-C14:0) in the cytosol. Lysophospholipase L1 (2-acylglycerophosphoglycerol, n-C14:0) (EC 3.1.1.5), encoded by 469610.4.peg.921.
- 1-Acyl-sn-glycero-3-phosphoglycerol (n-C14:1) + Water → Glycerophosphoglycerol + proton + tetradecenoate (n-C14:1) in the cytosol. Lysophospholipase L1 (2-acylglycerophosphoglycerol, n-C14:1) (EC 3.1.1.5), encoded by 469610.4.peg.921.
- 1-Acyl-sn-glycero-3-phosphoglycerol (n-C16:0) + Water → Glycerophosphoglycerol + proton + Hexadecanoate (n-C16:0) in the cytosol. Lysophospholipase L1 (2-acylglycerophosphoglycerol, n-C16:0) (EC 3.1.1.5), encoded by 469610.4.peg.921.
- 1-Acyl-sn-glycero-3-phosphoglycerol (n-C16:1) + Water → Glycerophosphoglycerol + proton + Hexadecenoate (n-C16:1) in the cytosol. Lysophospholipase L1 (2-acylglycerophosphoglycerol, n-C16:1) (EC 3.1.1.5), encoded by 469610.4.peg.921.
- 1-Acyl-sn-glycero-3-phosphoglycerol (n-C18:0) + Water → Glycerophosphoglycerol + proton + octadecanoate (n-C18:0) in the cytosol. Lysophospholipase L1 (2-acylglycerophosphoglycerol, n-C18:0) (EC 3.1.1.5), encoded by 469610.4.peg.921.
- 1-Acyl-sn-glycero-3-phosphoglycerol (n-C18:1) + Water → Glycerophosphoglycerol + proton + octadecenoate (n-C18:1) in the cytosol. Lysophospholipase L1 (2-acylglycerophosphoglycerol, n-C18:1) (EC 3.1.1.5), encoded by 469610.4.peg.921.
- 2-dodecanoyl-sn-glycerol 3-phosphate + Water → laurate + Glycerol 3-phosphate + 2 proton in the cytosol. Lysophospholipase L2 (2-acylglycerophosphotidate, n-C12:0) (EC 3.1.1.5), encoded by 469610.4.peg.921.
- 2-tetradecanoyl-sn-glycerol 3-phosphate + Water → Glycerol 3-phosphate + 2 proton + tetradecanoate (n-C14:0) in the cytosol. Lysophospholipase L2 (2-acylglycerophosphotidate, n-C14:0) (EC 3.1.1.5), encoded by 469610.4.peg.921.
- 2-tetradec-7-enoyl-sn-glycerol 3-phosphate + Water → Glycerol 3-phosphate + 2 proton + tetradecenoate (n-C14:1) in the cytosol. Lysophospholipase L2 (2-acylglycerophosphotidate, n-C14:1) (EC 3.1.1.5), encoded by 469610.4.peg.921.
- 2-hexadecanoyl-sn-glycerol 3-phosphate + Water → Glycerol 3-phosphate + 2 proton + Hexadecanoate (n-C16:0) in the cytosol. Lysophospholipase L2 (2-acylglycerophosphotidate, n-C16:0) (EC 3.1.1.5), encoded by 469610.4.peg.921.
- 2-hexadec-9-enoyl-sn-glycerol 3-phosphate + Water → Glycerol 3-phosphate + 2 proton + Hexadecenoate (n-C16:1) in the cytosol. Lysophospholipase L2 (2-acylglycerophosphotidate, n-C16:1) (EC 3.1.1.5), encoded by 469610.4.peg.921.
- 2-octadecanoyl-sn-glycerol 3-phosphate + Water → Glycerol 3-phosphate + 2 proton + octadecanoate (n-C18:0) in the cytosol. Lysophospholipase L2 (2-acylglycerophosphotidate, n-C18:0) (EC 3.1.1.5), encoded by 469610.4.peg.921.
- 2-octadec-11-enoyl-sn-glycerol 3-phosphate + Water → Glycerol 3-phosphate + 2 proton + octadecenoate (n-C18:1) in the cytosol. Lysophospholipase L2 (2-acylglycerophosphotidate, n-C18:1) (EC 3.1.1.5), encoded by 469610.4.peg.921.
- 2-Acyl-sn-glycero-3-phosphoethanolamine (n-C12:0) + Water → laurate + sn-Glycero-3-phosphoethanolamine + proton in the cytosol. Lysophospholipase L2 (2-acylglycerophosphoethanolamine, n-C12:0) (EC 3.1.1.5), encoded by 469610.4.peg.921.
- 2-Acyl-sn-glycero-3-phosphoethanolamine (n-C14:0) + Water → sn-Glycero-3-phosphoethanolamine + proton + tetradecanoate (n-C14:0) in the cytosol. Lysophospholipase L2 (2-acylglycerophosphoethanolamine, n-C14:0) (EC 3.1.1.5), encoded by 469610.4.peg.921.
- 2-Acyl-sn-glycero-3-phosphoethanolamine (n-C14:1) + Water → sn-Glycero-3-phosphoethanolamine + proton + tetradecenoate (n-C14:1) in the cytosol. Lysophospholipase L2 (2-acylglycerophosphoethanolamine, n-C14:1) (EC 3.1.1.5), encoded by 469610.4.peg.921.
- 2-Acyl-sn-glycero-3-phosphoethanolamine (n-C16:0) + Water → sn-Glycero-3-phosphoethanolamine + proton + Hexadecanoate (n-C16:0) in the cytosol. Lysophospholipase L2 (2-acylglycerophosphoethanolamine, n-C16:0) (EC 3.1.1.5), encoded by 469610.4.peg.921.
- 2-Acyl-sn-glycero-3-phosphoethanolamine (n-C16:1) + Water → sn-Glycero-3-phosphoethanolamine + proton + Hexadecenoate (n-C16:1) in the cytosol. Lysophospholipase L2 (2-acylglycerophosphoethanolamine, n-C16:1) (EC 3.1.1.5), encoded by 469610.4.peg.921.
- 2-Acyl-sn-glycero-3-phosphoethanolamine (n-C18:0) + Water → sn-Glycero-3-phosphoethanolamine + proton + octadecanoate (n-C18:0) in the cytosol. Lysophospholipase L2 (2-acylglycerophosphoethanolamine, n-C18:0) (EC 3.1.1.5), encoded by 469610.4.peg.921.
- 2-Acyl-sn-glycero-3-phosphoethanolamine (n-C18:1) + Water → sn-Glycero-3-phosphoethanolamine + proton + octadecenoate (n-C18:1) in the cytosol. Lysophospholipase L2 (2-acylglycerophosphoethanolamine, n-C18:1) (EC 3.1.1.5), encoded by 469610.4.peg.921.
- 2-Acyl-sn-glycero-3-phosphoglycerol (n-C12:0) + Water → laurate + Glycerophosphoglycerol + proton in the cytosol. Lysophospholipase L2 (2-acylglycerophosphoglycerol, n-C12:0) (EC 3.1.1.5), encoded by 469610.4.peg.921.
- 2-Acyl-sn-glycero-3-phosphoglycerol (n-C14:0) + Water → Glycerophosphoglycerol + proton + tetradecanoate (n-C14:0) in the cytosol. Lysophospholipase L2 (2-acylglycerophosphoglycerol, n-C14:0) (EC 3.1.1.5), encoded by 469610.4.peg.921.
- 2-Acyl-sn-glycero-3-phosphoglycerol (n-C14:1) + Water → Glycerophosphoglycerol + proton + tetradecenoate (n-C14:1) in the cytosol. Lysophospholipase L2 (2-acylglycerophosphoglycerol, n-C14:1) (EC 3.1.1.5), encoded by 469610.4.peg.921.
- 2-Acyl-sn-glycero-3-phosphoglycerol (n-C16:0) + Water → Glycerophosphoglycerol + proton + Hexadecanoate (n-C16:0) in the cytosol. Lysophospholipase L2 (2-acylglycerophosphoglycerol, n-C16:0) (EC 3.1.1.5), encoded by 469610.4.peg.921.
- 2-Acyl-sn-glycero-3-phosphoglycerol (n-C16:1) + Water → Glycerophosphoglycerol + proton + Hexadecenoate (n-C16:1) in the cytosol. Lysophospholipase L2 (2-acylglycerophosphoglycerol, n-C16:1) (EC 3.1.1.5), encoded by 469610.4.peg.921.
- 2-Acyl-sn-glycero-3-phosphoglycerol (n-C18:0) + Water → Glycerophosphoglycerol + proton + octadecanoate (n-C18:0) in the cytosol. Lysophospholipase L2 (2-acylglycerophosphoglycerol, n-C18:0) (EC 3.1.1.5), encoded by 469610.4.peg.921.
- 2-Acyl-sn-glycero-3-phosphoglycerol (n-C18:1) + Water → Glycerophosphoglycerol + proton + octadecenoate (n-C18:1) in the cytosol. Lysophospholipase L2 (2-acylglycerophosphoglycerol, n-C18:1) (EC 3.1.1.5), encoded by 469610.4.peg.921.

Subsystem: Glycerophospholipid metabolism